Methane metabolism - Lysobacter gummosus
KEGG pathway lgu00680
Organism: Lysobacter gummosus (Prokaryotes > Bacteria > other Gammaproteobacteria > Lysobacter)
Genes are placed on KEGG's reference pathway by orthology. The organism may not use every step.
Class: Metabolism > Energy metabolism

Methane is metabolized principally by methanotrophs and methanogens in the global carbon cycle. Methanotrophs consume methane as the only source of carbon, while methanogens produce methane as a metabolic byproduct. Methylotrophs, which are microorganisms that can obtain energy for growth by oxidizing one-carbon compounds, such as methanol and methane, are situated between methanotrophs and methanogens. Methanogens can obtain energy for growth by converting a limited number of substrates to methane under anaerobic conditions. Three types of methanogenic pathways are known: CO2 to methane, methanol to methane, and acetate to methane. Methanogens use 2-mercaptoethanesulfonate (CoM; coenzyme M) as the terminal methyl carrier in methanogenesis and have four enzymes for CoM biosynthesis. Coenzyme B-Coenzyme M heterodisulfide reductase (Hdr), requiring for the final reaction steps of methanogenic pathway, is divided into two types: cytoplasmic HdrABC in most methanogens and membrane-bound HdrED in Methanosarcina species. In methanotrophs and methyltrophs methane is oxidized to form formaldehyde, which is at the diverging point for further oxidation to CO2 for energy source and assimilation for biosynthesis. There are three pathways that convert formaldehyde to C2 or C3 compounds: serine pathway, ribulose monophosphate pathway, and xylulose monophosphate pathway. The first two pathways are found in prokaryotes and the third is found in yeast. As a special case of methylotrophs, various amines can be used as carbon sources in trimethylamine metabolism.

Serine biosynthesis, glycerate-3P => serine (module M00020, partly present):
1) 3-Phospho-D-glycerate => 3-Phosphonooxypyruvate. 3-Phospho-D-glycerate + NAD+ <=> 3-Phosphonooxypyruvate + NADH + H+ (R01513, EC 1.1.1.95). Catalysed by D-3-phosphoglycerate dehydrogenase / 2-oxoglutarate reductase: serA (LG3211_1369), serA (LG3211_2605).
2) 3-Phosphonooxypyruvate => O-Phospho-L-serine. O-Phospho-L-serine + 2-Oxoglutarate <=> 3-Phosphonooxypyruvate + L-Glutamate (R04173, EC 2.6.1.52). Catalysed by phosphoserine aminotransferase: serC (LG3211_2993).
3) O-Phospho-L-serine => L-Serine. Reaction R00582. No gene is listed for this step.

Further reactions:
* Glycine => L-Serine. 5,10-Methylenetetrahydrofolate + Glycine + H2O <=> Tetrahydrofolate + L-Serine (R00945, EC 2.1.2.1). Catalysed by glycine hydroxymethyltransferase: LG3211_4103.
* 2-Phospho-D-glycerate <=> Phosphoenolpyruvate. 2-Phospho-D-glycerate <=> Phosphoenolpyruvate + H2O (R00658, EC 4.2.1.11). Catalysed by enolase 1/2/3: eno (LG3211_1507).
* Phosphoenolpyruvate => Oxaloacetate. Orthophosphate + Oxaloacetate <=> H2O + Phosphoenolpyruvate + CO2 (R00345, EC 4.1.1.31). Catalysed by phosphoenolpyruvate carboxylase: LG3211_0539.
* Oxaloacetate => (S)-Malate. (S)-Malate + NAD+ <=> Oxaloacetate + NADH + H+ (R00342, EC 1.1.1.37). Catalysed by malate dehydrogenase: mdh (LG3211_3721).
* Acetate <=> Acetyl-CoA. ATP + Acetate + CoA <=> AMP + Diphosphate + Acetyl-CoA (R00235, EC 6.2.1.1). Catalysed by acetyl-CoA synthetase: acs (LG3211_5128).
* (2R)-3-Sulfolactate => 3-Sulfopyruvate. (2R)-3-Sulfolactate + NAD+ <=> 3-Sulfopyruvate + NADH + H+ (R07136, EC 1.1.1.37). Catalysed by malate dehydrogenase: mdh.
* Glycerone phosphate <=> D-Fructose 1,6-bisphosphate. D-Fructose 1,6-bisphosphate <=> Glycerone phosphate + D-Glyceraldehyde 3-phosphate (R01068, EC 4.1.2.13). Catalysed by fructose-bisphosphate aldolase, class I: fbab (LG3211_1022).
* D-Fructose 1,6-bisphosphate => D-Fructose 6-phosphate. D-Fructose 1,6-bisphosphate + H2O <=> D-Fructose 6-phosphate + Orthophosphate (R00762, EC 3.1.3.11). Catalysed by fructose-1,6-bisphosphatase I: LG3211_0040.
* D-Fructose 6-phosphate => D-Fructose 1,6-bisphosphate. ATP + D-Fructose 6-phosphate <=> ADP + D-Fructose 1,6-bisphosphate (R00756, EC 2.7.1.11). Catalysed by ATP-dependent phosphofructokinase / diphosphate-dependent phosphofructokinase: LG3211_0908.
* L-Serine => 5,10-Methylenetetrahydromethanopterin. L-Serine + 5,6,7,8-Tetrahydromethanopterin <=> 5,10-Methylenetetrahydromethanopterin + Glycine + H2O (R09099, EC 2.1.2.1). Catalysed by glycine hydroxymethyltransferase: LG3211_4103.
* 2-Phospho-D-glycerate <=> 3-Phospho-D-glycerate (R01518, EC 5.4.2.12). Catalysed by 2,3-bisphosphoglycerate-independent phosphoglycerate mutase: gpmI (LG3211_0464).
* Pyruvate => Phosphoenolpyruvate. ATP + Pyruvate + H2O <=> AMP + Phosphoenolpyruvate + Orthophosphate (R00199, EC 2.7.9.2). Catalysed by pyruvate, water dikinase: ppsA (LG3211_2865).
* S-(Hydroxymethyl)glutathione => S-Formylglutathione. S-(Hydroxymethyl)glutathione + NAD+ <=> S-Formylglutathione + NADH + H+ (R06983, EC 1.1.1.284). Catalysed by S-(hydroxymethyl)glutathione dehydrogenase / alcohol dehydrogenase: LG3211_0541.
* S-Formylglutathione => Formate. S-Formylglutathione + H2O <=> Formate + Glutathione (R00527, EC 3.1.2.12). Catalysed by S-formylglutathione hydrolase: fghA (LG3211_0542).
